Pathway: Pentose phosphate pathway - Syntrophomonas wolfei
KEGG pathway swo00030
Organism: Syntrophomonas wolfei (Prokaryotes > Bacteria > Clostridia > Syntrophomonas)
Projected from a reference pathway through KEGG orthologs, so not all of it need apply to this organism.
Class: Metabolism > Carbohydrate metabolism

Pentose phosphate pathway (Pentose phosphate cycle) (module M00004, partly present):
(1) beta-D-Glucose 6-phosphate => D-Glucono-1,5-lactone 6-phosphate. Reaction R02736 or R10907. No gene is listed for this step.
(2) D-Glucono-1,5-lactone 6-phosphate => 6-Phospho-D-gluconate. Reaction R02035. No gene is listed for this step.
(3) 6-Phospho-D-gluconate => D-Ribulose 5-phosphate. Reaction R01528 or R10221. No gene is listed for this step.
(4) D-Ribulose 5-phosphate <=> D-Xylulose 5-phosphate (R01529, EC 5.1.3.1). Catalysed by ribulose-phosphate 3-epimerase: Swol_1223.
(5) From the product of step 3: D-Ribulose 5-phosphate <=> D-Ribose 5-phosphate. Reaction R01056. No gene is listed for this step.
(6) D-Ribose 5-phosphate + D-Xylulose 5-phosphate <=> Sedoheptulose 7-phosphate + D-Glyceraldehyde 3-phosphate. Sedoheptulose 7-phosphate + D-Glyceraldehyde 3-phosphate <=> D-Ribose 5-phosphate + D-Xylulose 5-phosphate (R01641, EC 2.2.1.1). Catalysed by transketolase: Swol_0243, Swol_0244.
(7) Sedoheptulose 7-phosphate + D-Glyceraldehyde 3-phosphate <=> D-Erythrose 4-phosphate + D-Fructose 6-phosphate (R08575, EC 2.2.1.2). Catalysed by transaldolase: Swol_2410.
(8) D-Erythrose 4-phosphate + D-Xylulose 5-phosphate <=> D-Fructose 6-phosphate + D-Glyceraldehyde 3-phosphate. D-Fructose 6-phosphate + D-Glyceraldehyde 3-phosphate <=> D-Erythrose 4-phosphate + D-Xylulose 5-phosphate (R01067, EC 2.2.1.1). Catalysed by transketolase: Swol_0243, Swol_0244.
(9) D-Fructose 6-phosphate <=> alpha-D-Glucose 6-phosphate. alpha-D-Glucose 6-phosphate <=> D-Fructose 6-phosphate (R13199, EC 5.3.1.9). Catalysed by glucose/mannose-6-phosphate isomerase: Swol_0260.
(10) alpha-D-Glucose 6-phosphate <=> beta-D-Glucose 6-phosphate (R02739, EC 5.3.1.9). Catalysed by glucose/mannose-6-phosphate isomerase: Swol_0260.

Formaldehyde assimilation, ribulose monophosphate pathway (module M00345, partly present):
(1) D-Ribulose 5-phosphate + Formaldehyde <=> D-arabino-Hex-3-ulose 6-phosphate. Reaction R05338. No gene is listed for this step.
(2) D-arabino-Hex-3-ulose 6-phosphate <=> D-Fructose 6-phosphate. Reaction R05339. No gene is listed for this step.
(3) D-Fructose 6-phosphate => D-Fructose 1,6-bisphosphate. ATP + D-Fructose 6-phosphate <=> ADP + D-Fructose 1,6-bisphosphate (R00756, EC 2.7.1.11). Catalysed by 6-phosphofructokinase 1: Swol_2041; ATP-dependent phosphofructokinase / diphosphate-dependent phosphofructokinase: Swol_1170.
(4) D-Fructose 1,6-bisphosphate <=> D-Glyceraldehyde 3-phosphate. D-Fructose 1,6-bisphosphate <=> Glycerone phosphate + D-Glyceraldehyde 3-phosphate (R01068, EC 4.1.2.13). Catalysed by fructose-bisphosphate aldolase, class II: Swol_2411.

Further reactions:
D-Ribose 5-phosphate <=> 5-Phospho-alpha-D-ribose 1-diphosphate. ATP + D-Ribose 5-phosphate <=> AMP + 5-Phospho-alpha-D-ribose 1-diphosphate (R01049, EC 2.7.6.1). Catalysed by ribose-phosphate pyrophosphokinase: Swol_0068.
D-Glyceraldehyde => D-Glycerate. D-Glyceraldehyde + H2O + Oxidized ferredoxin <=> D-Glycerate + H+ + Reduced ferredoxin (R08571, EC 1.2.7.5). Catalysed by aldehyde:ferredoxin oxidoreductase: Swol_1703, Swol_1835.
D-Fructose 6-phosphate <=> D-Fructose 1,6-bisphosphate. Diphosphate + D-Fructose 6-phosphate <=> Orthophosphate + D-Fructose 1,6-bisphosphate (R00764, EC 2.7.1.90). Catalysed by ATP-dependent phosphofructokinase / diphosphate-dependent phosphofructokinase: Swol_1170.
D-Fructose 1,6-bisphosphate => D-Fructose 6-phosphate. D-Fructose 1,6-bisphosphate + H2O <=> D-Fructose 6-phosphate + Orthophosphate (R00762, EC 3.1.3.11). Catalysed by fructose-1,6-bisphosphatase II: Swol_2409.
alpha-D-Glucose 6-phosphate <=> beta-D-Fructose 6-phosphate (R02740, EC 5.3.1.9). Catalysed by glucose/mannose-6-phosphate isomerase: Swol_0260.
alpha-D-Ribose 1-phosphate <=> D-Ribose 5-phosphate (R01057, EC 5.4.2.2, 5.4.2.7). Catalysed by phosphopentomutase: Swol_0608; phosphomannomutase / phosphoglucomutase: Swol_1915, Swol_2154.
2-Deoxy-D-ribose 1-phosphate <=> 2-Deoxy-D-ribose 5-phosphate (R02749, EC 5.4.2.7). Catalysed by phosphopentomutase: Swol_0608.
2-Deoxy-D-ribose 5-phosphate <=> D-Glyceraldehyde 3-phosphate. 2-Deoxy-D-ribose 5-phosphate <=> D-Glyceraldehyde 3-phosphate + Acetaldehyde (R01066, EC 4.1.2.4). Catalysed by deoxyribose-phosphate aldolase: Swol_1560.

Modules complete in this genome:
PRPP biosynthesis, ribose-5P => PRPP (M00005)
